RNA processing > RNA surveillance > exosome complex > EXO9 core complex > component RRP41
Amborella trichopoda, MapMan bin assignment (PLAZA 5.0)

Identifier: 16.4.1.1.2
Parent bin: RNA processing > RNA surveillance > exosome complex > EXO9 core complex

Genes assigned to this bin (1):
- ATR0772G162
